Organism: Humulus lupulus
Source: PlantRegMap (part 2 of 2)
Method: promoter scan with the factor's binding motif, no further support

Genes with the motif in their promoter, continued:
HL.SW.v1.0.G015773, HL.SW.v1.0.G038418, HL.SW.v1.0.G035781, HL.SW.v1.0.G011826, HL.SW.v1.0.G013276, HL.SW.v1.0.G022017, HL.SW.v1.0.G042142, HL.SW.v1.0.G035786, HL.SW.v1.0.G033999, HL.SW.v1.0.G013798, HL.SW.v1.0.G045828, HL.SW.v1.0.G026928, HL.SW.v1.0.G031309, HL.SW.v1.0.G013974, HL.SW.v1.0.G045306, HL.SW.v1.0.G022977, HL.SW.v1.0.G009161, HL.SW.v1.0.G031189, HL.SW.v1.0.G026183, HL.SW.v1.0.G036517, HL.SW.v1.0.G011126, HL.SW.v1.0.G025694, HL.SW.v1.0.G029631, HL.SW.v1.0.G014484, HL.SW.v1.0.G036585,
HL.SW.v1.0.G002594, HL.SW.v1.0.G003116, HL.SW.v1.0.G004719, HL.SW.v1.0.G036794, HL.SW.v1.0.G007577, HL.SW.v1.0.G006335, HL.SW.v1.0.G020716, HL.SW.v1.0.G038562, HL.SW.v1.0.G005046, HL.SW.v1.0.G010092, HL.SW.v1.0.G028460, HL.SW.v1.0.G026546, HL.SW.v1.0.G012213, HL.SW.v1.0.G024779, HL.SW.v1.0.G027987, HL.SW.v1.0.G044754, HL.SW.v1.0.G020808, HL.SW.v1.0.G022536, HL.SW.v1.0.G023050, HL.SW.v1.0.G002231, HL.SW.v1.0.G013312, HL.SW.v1.0.G042064, HL.SW.v1.0.G040311, HL.SW.v1.0.G023322, HL.SW.v1.0.G026718,
HL.SW.v1.0.G040643, HL.SW.v1.0.G040528, HL.SW.v1.0.G020801, HL.SW.v1.0.G039874, HL.SW.v1.0.G012598, HL.SW.v1.0.G039194, HL.SW.v1.0.G023770, HL.SW.v1.0.G042639, HL.SW.v1.0.G043372, HL.SW.v1.0.G008316, HL.SW.v1.0.G037338, HL.SW.v1.0.G027110, HL.SW.v1.0.G031896, HL.SW.v1.0.G029470, HL.SW.v1.0.G010189, HL.SW.v1.0.G023596, HL.SW.v1.0.G001454, HL.SW.v1.0.G020282, HL.SW.v1.0.G041621, HL.SW.v1.0.G031513, HL.SW.v1.0.G016555, HL.SW.v1.0.G021973, HL.SW.v1.0.G031531, HL.SW.v1.0.G038649, HL.SW.v1.0.G000349,
HL.SW.v1.0.G008401, HL.SW.v1.0.G015545, HL.SW.v1.0.G020963, HL.SW.v1.0.G028043, HL.SW.v1.0.G032314, HL.SW.v1.0.G046169, HL.SW.v1.0.G041884, HL.SW.v1.0.G015384, HL.SW.v1.0.G045314, HL.SW.v1.0.G024215, HL.SW.v1.0.G043388, HL.SW.v1.0.G012732, HL.SW.v1.0.G034931, HL.SW.v1.0.G045642, HL.SW.v1.0.G008961, HL.SW.v1.0.G012980, HL.SW.v1.0.G023287, HL.SW.v1.0.G010486, HL.SW.v1.0.G040024, HL.SW.v1.0.G027804, HL.SW.v1.0.G032768, HL.SW.v1.0.G034097, HL.SW.v1.0.G007877, HL.SW.v1.0.G026969, HL.SW.v1.0.G000678,
HL.SW.v1.0.G041006, HL.SW.v1.0.G043921, HL.SW.v1.0.G037034, HL.SW.v1.0.G033371, HL.SW.v1.0.G021820, HL.SW.v1.0.G011629, HL.SW.v1.0.G046519, HL.SW.v1.0.G017314, HL.SW.v1.0.G012451, HL.SW.v1.0.G009902, HL.SW.v1.0.G034999, HL.SW.v1.0.G043303, HL.SW.v1.0.G030833, HL.SW.v1.0.G021034, HL.SW.v1.0.G042526, HL.SW.v1.0.G010036, HL.SW.v1.0.G045858, HL.SW.v1.0.G032374, HL.SW.v1.0.G001204, HL.SW.v1.0.G013629, HL.SW.v1.0.G044639, HL.SW.v1.0.G013284, HL.SW.v1.0.G017561, HL.SW.v1.0.G014450, HL.SW.v1.0.G001396,
HL.SW.v1.0.G046436, HL.SW.v1.0.G004969, HL.SW.v1.0.G025641, HL.SW.v1.0.G037918, HL.SW.v1.0.G001841, HL.SW.v1.0.G004684, HL.SW.v1.0.G028743, HL.SW.v1.0.G001436, HL.SW.v1.0.G041920, HL.SW.v1.0.G028165, HL.SW.v1.0.G039294, HL.SW.v1.0.G002176, HL.SW.v1.0.G038293, HL.SW.v1.0.G031802, HL.SW.v1.0.G028020, HL.SW.v1.0.G038738, HL.SW.v1.0.G029002, HL.SW.v1.0.G003189, HL.SW.v1.0.G000860, HL.SW.v1.0.G030527, HL.SW.v1.0.G003560, HL.SW.v1.0.G037569, HL.SW.v1.0.G037954, HL.SW.v1.0.G034289, HL.SW.v1.0.G028404,
HL.SW.v1.0.G042833, HL.SW.v1.0.G042661, HL.SW.v1.0.G032965, HL.SW.v1.0.G008403, HL.SW.v1.0.G021580, HL.SW.v1.0.G007890, HL.SW.v1.0.G036393, HL.SW.v1.0.G008478, HL.SW.v1.0.G004816, HL.SW.v1.0.G024349, HL.SW.v1.0.G028932, HL.SW.v1.0.G006159, HL.SW.v1.0.G033479, HL.SW.v1.0.G020253, HL.SW.v1.0.G045364, HL.SW.v1.0.G019249, HL.SW.v1.0.G011457, HL.SW.v1.0.G029632, HL.SW.v1.0.G040681, HL.SW.v1.0.G034711, HL.SW.v1.0.G002822, HL.SW.v1.0.G019268, HL.SW.v1.0.G033175, HL.SW.v1.0.G011312, HL.SW.v1.0.G033528,
HL.SW.v1.0.G042153, HL.SW.v1.0.G001708, HL.SW.v1.0.G014637, HL.SW.v1.0.G030745, HL.SW.v1.0.G032036, HL.SW.v1.0.G009845, HL.SW.v1.0.G008708, HL.SW.v1.0.G026399, HL.SW.v1.0.G018602, HL.SW.v1.0.G008788, HL.SW.v1.0.G029089, HL.SW.v1.0.G020043, HL.SW.v1.0.G008496, HL.SW.v1.0.G021544, HL.SW.v1.0.G017029, HL.SW.v1.0.G037055, HL.SW.v1.0.G037464, HL.SW.v1.0.G034677, HL.SW.v1.0.G000163, HL.SW.v1.0.G017641, HL.SW.v1.0.G027703, HL.SW.v1.0.G041863, HL.SW.v1.0.G036398, HL.SW.v1.0.G002635, HL.SW.v1.0.G003412,
HL.SW.v1.0.G040590, HL.SW.v1.0.G009754, HL.SW.v1.0.G002987, HL.SW.v1.0.G012913, HL.SW.v1.0.G026981, HL.SW.v1.0.G040865, HL.SW.v1.0.G026748, HL.SW.v1.0.G007962, HL.SW.v1.0.G026693, HL.SW.v1.0.G013933, HL.SW.v1.0.G029411, HL.SW.v1.0.G021062, HL.SW.v1.0.G012015, HL.SW.v1.0.G001631, HL.SW.v1.0.G004029, HL.SW.v1.0.G021749, HL.SW.v1.0.G025687, HL.SW.v1.0.G037477, HL.SW.v1.0.G034399, HL.SW.v1.0.G025991, HL.SW.v1.0.G041588, HL.SW.v1.0.G035349, HL.SW.v1.0.G019226, HL.SW.v1.0.G021863, HL.SW.v1.0.G017558,
HL.SW.v1.0.G035464, HL.SW.v1.0.G000679, HL.SW.v1.0.G005990, HL.SW.v1.0.G044683, HL.SW.v1.0.G042189, HL.SW.v1.0.G021924, HL.SW.v1.0.G041125, HL.SW.v1.0.G003304, HL.SW.v1.0.G044012, HL.SW.v1.0.G035555, HL.SW.v1.0.G027506, HL.SW.v1.0.G021325, HL.SW.v1.0.G038850, HL.SW.v1.0.G011251, HL.SW.v1.0.G018117, HL.SW.v1.0.G002185, HL.SW.v1.0.G021754, HL.SW.v1.0.G003191, HL.SW.v1.0.G043474, HL.SW.v1.0.G033884, HL.SW.v1.0.G043000, HL.SW.v1.0.G041118, HL.SW.v1.0.G015723, HL.SW.v1.0.G026437, HL.SW.v1.0.G003236,
HL.SW.v1.0.G041121, HL.SW.v1.0.G039932, HL.SW.v1.0.G018328, HL.SW.v1.0.G010955, HL.SW.v1.0.G005402, HL.SW.v1.0.G018395, HL.SW.v1.0.G035434, HL.SW.v1.0.G015599, HL.SW.v1.0.G015019, HL.SW.v1.0.G026458, HL.SW.v1.0.G022225, HL.SW.v1.0.G040363, HL.SW.v1.0.G044961, HL.SW.v1.0.G040891, HL.SW.v1.0.G011048, HL.SW.v1.0.G026879, HL.SW.v1.0.G017538, HL.SW.v1.0.G006968, HL.SW.v1.0.G002317, HL.SW.v1.0.G022953, HL.SW.v1.0.G005611, HL.SW.v1.0.G028918, HL.SW.v1.0.G043617, HL.SW.v1.0.G010807, HL.SW.v1.0.G046307,
HL.SW.v1.0.G009492, HL.SW.v1.0.G004588, HL.SW.v1.0.G024422, HL.SW.v1.0.G032055, HL.SW.v1.0.G025226, HL.SW.v1.0.G012222, HL.SW.v1.0.G001117, HL.SW.v1.0.G017129, HL.SW.v1.0.G014387, HL.SW.v1.0.G044793, HL.SW.v1.0.G044944, HL.SW.v1.0.G021708, HL.SW.v1.0.G038844, HL.SW.v1.0.G040026, HL.SW.v1.0.G035256, HL.SW.v1.0.G034714, HL.SW.v1.0.G038306, HL.SW.v1.0.G018055, HL.SW.v1.0.G036988, HL.SW.v1.0.G001927, HL.SW.v1.0.G022657, HL.SW.v1.0.G043609, HL.SW.v1.0.G004281, HL.SW.v1.0.G023438, HL.SW.v1.0.G038544,
HL.SW.v1.0.G034134, HL.SW.v1.0.G007612, HL.SW.v1.0.G001797, HL.SW.v1.0.G041149, HL.SW.v1.0.G026094, HL.SW.v1.0.G022611, HL.SW.v1.0.G032327, HL.SW.v1.0.G008235, HL.SW.v1.0.G045919, HL.SW.v1.0.G018216, HL.SW.v1.0.G038796, HL.SW.v1.0.G005410, HL.SW.v1.0.G037312, HL.SW.v1.0.G009613, HL.SW.v1.0.G013885, HL.SW.v1.0.G007286, HL.SW.v1.0.G037860, HL.SW.v1.0.G037417, HL.SW.v1.0.G041324, HL.SW.v1.0.G033542, HL.SW.v1.0.G017557, HL.SW.v1.0.G001574, HL.SW.v1.0.G022996, HL.SW.v1.0.G021608, HL.SW.v1.0.G021052,
HL.SW.v1.0.G009053, HL.SW.v1.0.G014923, HL.SW.v1.0.G042689, HL.SW.v1.0.G042356, HL.SW.v1.0.G015071, HL.SW.v1.0.G030805, HL.SW.v1.0.G015626, HL.SW.v1.0.G043139, HL.SW.v1.0.G004885, HL.SW.v1.0.G039946, HL.SW.v1.0.G029062, HL.SW.v1.0.G041340, HL.SW.v1.0.G040521, HL.SW.v1.0.G022712, HL.SW.v1.0.G013946, HL.SW.v1.0.G027802, HL.SW.v1.0.G032668, HL.SW.v1.0.G037017, HL.SW.v1.0.G009200, HL.SW.v1.0.G032031, HL.SW.v1.0.G024070, HL.SW.v1.0.G034712, HL.SW.v1.0.G020231, HL.SW.v1.0.G032963, HL.SW.v1.0.G037583,
HL.SW.v1.0.G028345, HL.SW.v1.0.G014462, HL.SW.v1.0.G005801, HL.SW.v1.0.G016777, HL.SW.v1.0.G045863, HL.SW.v1.0.G044787, HL.SW.v1.0.G004785, HL.SW.v1.0.G018973, HL.SW.v1.0.G016333, HL.SW.v1.0.G000795, HL.SW.v1.0.G044869, HL.SW.v1.0.G014026, HL.SW.v1.0.G043696, HL.SW.v1.0.G007775, HL.SW.v1.0.G017120, HL.SW.v1.0.G001888, HL.SW.v1.0.G031486, HL.SW.v1.0.G040595, HL.SW.v1.0.G043611, HL.SW.v1.0.G014323, HL.SW.v1.0.G002352, HL.SW.v1.0.G025843, HL.SW.v1.0.G035225, HL.SW.v1.0.G029858, HL.SW.v1.0.G040072,
HL.SW.v1.0.G017303, HL.SW.v1.0.G026035, HL.SW.v1.0.G020953, HL.SW.v1.0.G015783, HL.SW.v1.0.G029613, HL.SW.v1.0.G023923, HL.SW.v1.0.G001412, HL.SW.v1.0.G027780, HL.SW.v1.0.G042718, HL.SW.v1.0.G040766, HL.SW.v1.0.G004994, HL.SW.v1.0.G012111, HL.SW.v1.0.G001850, HL.SW.v1.0.G027374, HL.SW.v1.0.G040475, HL.SW.v1.0.G041655, HL.SW.v1.0.G025446, HL.SW.v1.0.G021713, HL.SW.v1.0.G006841, HL.SW.v1.0.G036864, HL.SW.v1.0.G018872, HL.SW.v1.0.G044450, HL.SW.v1.0.G025670, HL.SW.v1.0.G003941, HL.SW.v1.0.G007384,
HL.SW.v1.0.G018433, HL.SW.v1.0.G021759, HL.SW.v1.0.G002232, HL.SW.v1.0.G040252, HL.SW.v1.0.G045559, HL.SW.v1.0.G015155, HL.SW.v1.0.G010429, HL.SW.v1.0.G034651, HL.SW.v1.0.G014355, HL.SW.v1.0.G005484, HL.SW.v1.0.G005492, HL.SW.v1.0.G005812, HL.SW.v1.0.G001433, HL.SW.v1.0.G003724, HL.SW.v1.0.G020268, HL.SW.v1.0.G030385, HL.SW.v1.0.G020496, HL.SW.v1.0.G030605, HL.SW.v1.0.G003337, HL.SW.v1.0.G023256, HL.SW.v1.0.G003744, HL.SW.v1.0.G012728, HL.SW.v1.0.G025540, HL.SW.v1.0.G046132, HL.SW.v1.0.G032619,
HL.SW.v1.0.G033721, HL.SW.v1.0.G006129, HL.SW.v1.0.G002245, HL.SW.v1.0.G041319, HL.SW.v1.0.G021006, HL.SW.v1.0.G003696, HL.SW.v1.0.G024664, HL.SW.v1.0.G040883, HL.SW.v1.0.G043530, HL.SW.v1.0.G000643, HL.SW.v1.0.G018161, HL.SW.v1.0.G008510, HL.SW.v1.0.G012868, HL.SW.v1.0.G020349, HL.SW.v1.0.G026349, HL.SW.v1.0.G028471, HL.SW.v1.0.G030780, HL.SW.v1.0.G034060, HL.SW.v1.0.G033300, HL.SW.v1.0.G045464, HL.SW.v1.0.G036572, HL.SW.v1.0.G040625, HL.SW.v1.0.G020739, HL.SW.v1.0.G025139, HL.SW.v1.0.G030051,
HL.SW.v1.0.G005587, HL.SW.v1.0.G038225, HL.SW.v1.0.G012785, HL.SW.v1.0.G014372, HL.SW.v1.0.G039815, HL.SW.v1.0.G031378, HL.SW.v1.0.G009618, HL.SW.v1.0.G021461, HL.SW.v1.0.G015126, HL.SW.v1.0.G046406, HL.SW.v1.0.G031229, HL.SW.v1.0.G034522, HL.SW.v1.0.G020018, HL.SW.v1.0.G028223, HL.SW.v1.0.G039115, HL.SW.v1.0.G034684, HL.SW.v1.0.G032560, HL.SW.v1.0.G044443, HL.SW.v1.0.G046091, HL.SW.v1.0.G035764, HL.SW.v1.0.G018618, HL.SW.v1.0.G000071, HL.SW.v1.0.G017412, HL.SW.v1.0.G031408, HL.SW.v1.0.G026143,
HL.SW.v1.0.G026999, HL.SW.v1.0.G032765, HL.SW.v1.0.G001004, HL.SW.v1.0.G004978, HL.SW.v1.0.G025270, HL.SW.v1.0.G001875, HL.SW.v1.0.G015003, HL.SW.v1.0.G011726, HL.SW.v1.0.G046263, HL.SW.v1.0.G018533, HL.SW.v1.0.G012795, HL.SW.v1.0.G041924, HL.SW.v1.0.G022340, HL.SW.v1.0.G035885, HL.SW.v1.0.G017974, HL.SW.v1.0.G026314, HL.SW.v1.0.G033613, HL.SW.v1.0.G043437, HL.SW.v1.0.G026947, HL.SW.v1.0.G008168, HL.SW.v1.0.G045692, HL.SW.v1.0.G022518, HL.SW.v1.0.G020949, HL.SW.v1.0.G022597, HL.SW.v1.0.G018099,
HL.SW.v1.0.G043010, HL.SW.v1.0.G040008, HL.SW.v1.0.G012141, HL.SW.v1.0.G034360, HL.SW.v1.0.G018173, HL.SW.v1.0.G020203, HL.SW.v1.0.G043111, HL.SW.v1.0.G025885, HL.SW.v1.0.G019324, HL.SW.v1.0.G034043, HL.SW.v1.0.G026548, HL.SW.v1.0.G029818, HL.SW.v1.0.G029817, HL.SW.v1.0.G031314, HL.SW.v1.0.G020657, HL.SW.v1.0.G040109, HL.SW.v1.0.G040919, HL.SW.v1.0.G034254, HL.SW.v1.0.G021084, HL.SW.v1.0.G040454, HL.SW.v1.0.G030868, HL.SW.v1.0.G035205, HL.SW.v1.0.G006705, HL.SW.v1.0.G004851, HL.SW.v1.0.G001870,
HL.SW.v1.0.G025301, HL.SW.v1.0.G016713, HL.SW.v1.0.G037200, HL.SW.v1.0.G013205, HL.SW.v1.0.G003273, HL.SW.v1.0.G014465, HL.SW.v1.0.G007106, HL.SW.v1.0.G035546, HL.SW.v1.0.G005805, HL.SW.v1.0.G023331, HL.SW.v1.0.G043992, HL.SW.v1.0.G040715, HL.SW.v1.0.G028247, HL.SW.v1.0.G033509, HL.SW.v1.0.G006584, HL.SW.v1.0.G034463, HL.SW.v1.0.G036355, HL.SW.v1.0.G042179, HL.SW.v1.0.G004879, HL.SW.v1.0.G007363, HL.SW.v1.0.G014028, HL.SW.v1.0.G034333, HL.SW.v1.0.G005041, HL.SW.v1.0.G031463, HL.SW.v1.0.G013420,
HL.SW.v1.0.G034580, HL.SW.v1.0.G045032, HL.SW.v1.0.G015907, HL.SW.v1.0.G046482, HL.SW.v1.0.G036718, HL.SW.v1.0.G038322, HL.SW.v1.0.G021396, HL.SW.v1.0.G022199, HL.SW.v1.0.G036015, HL.SW.v1.0.G020063, HL.SW.v1.0.G044786, HL.SW.v1.0.G039871, HL.SW.v1.0.G023414, HL.SW.v1.0.G001769, HL.SW.v1.0.G045528, HL.SW.v1.0.G008079, HL.SW.v1.0.G031632, HL.SW.v1.0.G021341, HL.SW.v1.0.G024330, HL.SW.v1.0.G026316, HL.SW.v1.0.G016334, HL.SW.v1.0.G033220, HL.SW.v1.0.G002354, HL.SW.v1.0.G027746, HL.SW.v1.0.G003280,
HL.SW.v1.0.G004741, HL.SW.v1.0.G043272, HL.SW.v1.0.G037399, HL.SW.v1.0.G013212, HL.SW.v1.0.G020812, HL.SW.v1.0.G024038, HL.SW.v1.0.G025722, HL.SW.v1.0.G041323, HL.SW.v1.0.G040007, HL.SW.v1.0.G005460, HL.SW.v1.0.G019490, HL.SW.v1.0.G032713, HL.SW.v1.0.G044239, HL.SW.v1.0.G035043, HL.SW.v1.0.G008924, HL.SW.v1.0.G041719, HL.SW.v1.0.G021991, HL.SW.v1.0.G005233, HL.SW.v1.0.G021367, HL.SW.v1.0.G015317, HL.SW.v1.0.G001653, HL.SW.v1.0.G043513, HL.SW.v1.0.G035272, HL.SW.v1.0.G025079, HL.SW.v1.0.G039577,
HL.SW.v1.0.G039046, HL.SW.v1.0.G036377, HL.SW.v1.0.G041879, HL.SW.v1.0.G034310, HL.SW.v1.0.G033992, HL.SW.v1.0.G040199, HL.SW.v1.0.G039250, HL.SW.v1.0.G014718, HL.SW.v1.0.G027975, HL.SW.v1.0.G030152, HL.SW.v1.0.G009413, HL.SW.v1.0.G018189, HL.SW.v1.0.G019781, HL.SW.v1.0.G003365, HL.SW.v1.0.G039056, HL.SW.v1.0.G018049, HL.SW.v1.0.G036739, HL.SW.v1.0.G006250, HL.SW.v1.0.G006682, HL.SW.v1.0.G020081, HL.SW.v1.0.G023842, HL.SW.v1.0.G016783, HL.SW.v1.0.G012784, HL.SW.v1.0.G010232, HL.SW.v1.0.G015274,
HL.SW.v1.0.G043806, HL.SW.v1.0.G020199, HL.SW.v1.0.G017254, HL.SW.v1.0.G018356, HL.SW.v1.0.G027903, HL.SW.v1.0.G004434, HL.SW.v1.0.G013125, HL.SW.v1.0.G004145, HL.SW.v1.0.G020704, HL.SW.v1.0.G016646, HL.SW.v1.0.G037099, HL.SW.v1.0.G019784, HL.SW.v1.0.G016418, HL.SW.v1.0.G005974, HL.SW.v1.0.G027905, HL.SW.v1.0.G013252, HL.SW.v1.0.G027492, HL.SW.v1.0.G007268, HL.SW.v1.0.G014720, HL.SW.v1.0.G012938, HL.SW.v1.0.G027028, HL.SW.v1.0.G023837, HL.SW.v1.0.G030757, HL.SW.v1.0.G003444, HL.SW.v1.0.G028195,
HL.SW.v1.0.G036543, HL.SW.v1.0.G045744, HL.SW.v1.0.G003188, HL.SW.v1.0.G007884, HL.SW.v1.0.G034294, HL.SW.v1.0.G016254, HL.SW.v1.0.G045324, HL.SW.v1.0.G040312, HL.SW.v1.0.G031726, HL.SW.v1.0.G034594, HL.SW.v1.0.G039008, HL.SW.v1.0.G045792, HL.SW.v1.0.G034017, HL.SW.v1.0.G023587, HL.SW.v1.0.G031016, HL.SW.v1.0.G000288, HL.SW.v1.0.G013652, HL.SW.v1.0.G029678, HL.SW.v1.0.G043171, HL.SW.v1.0.G024510, HL.SW.v1.0.G009959, HL.SW.v1.0.G011485, HL.SW.v1.0.G029071, HL.SW.v1.0.G028083, HL.SW.v1.0.G041961,
HL.SW.v1.0.G022289, HL.SW.v1.0.G022320, HL.SW.v1.0.G039013, HL.SW.v1.0.G036657, HL.SW.v1.0.G034216, HL.SW.v1.0.G032759, HL.SW.v1.0.G020071, HL.SW.v1.0.G027493, HL.SW.v1.0.G022063, HL.SW.v1.0.G005324, HL.SW.v1.0.G035529, HL.SW.v1.0.G014844, HL.SW.v1.0.G032931, HL.SW.v1.0.G021337, HL.SW.v1.0.G007285, HL.SW.v1.0.G016427, HL.SW.v1.0.G004857, HL.SW.v1.0.G006901, HL.SW.v1.0.G013723, HL.SW.v1.0.G044980, HL.SW.v1.0.G013478, HL.SW.v1.0.G041420, HL.SW.v1.0.G014388, HL.SW.v1.0.G015830, HL.SW.v1.0.G007371,
HL.SW.v1.0.G004834, HL.SW.v1.0.G012393, HL.SW.v1.0.G011881, HL.SW.v1.0.G046451, HL.SW.v1.0.G026623, HL.SW.v1.0.G029239, HL.SW.v1.0.G000586, HL.SW.v1.0.G010117, HL.SW.v1.0.G044284, HL.SW.v1.0.G026593, HL.SW.v1.0.G031667, HL.SW.v1.0.G003519, HL.SW.v1.0.G004307, HL.SW.v1.0.G006259, HL.SW.v1.0.G034019, HL.SW.v1.0.G014130, HL.SW.v1.0.G002199, HL.SW.v1.0.G018220, HL.SW.v1.0.G024155, HL.SW.v1.0.G015383, HL.SW.v1.0.G038914, HL.SW.v1.0.G032685, HL.SW.v1.0.G041687, HL.SW.v1.0.G045847, HL.SW.v1.0.G013690,
HL.SW.v1.0.G029237, HL.SW.v1.0.G039925, HL.SW.v1.0.G001237, HL.SW.v1.0.G031681, HL.SW.v1.0.G024686, HL.SW.v1.0.G014889, HL.SW.v1.0.G043258, HL.SW.v1.0.G023859, HL.SW.v1.0.G026167, HL.SW.v1.0.G022625, HL.SW.v1.0.G043958, HL.SW.v1.0.G008015, HL.SW.v1.0.G036242, HL.SW.v1.0.G012365, HL.SW.v1.0.G000624, HL.SW.v1.0.G017195, HL.SW.v1.0.G039499, HL.SW.v1.0.G015453, HL.SW.v1.0.G024687, HL.SW.v1.0.G018459, HL.SW.v1.0.G027205, HL.SW.v1.0.G004973, HL.SW.v1.0.G003130, HL.SW.v1.0.G014416, HL.SW.v1.0.G006761,
HL.SW.v1.0.G023937, HL.SW.v1.0.G041496, HL.SW.v1.0.G036901, HL.SW.v1.0.G002574, HL.SW.v1.0.G030670, HL.SW.v1.0.G030049, HL.SW.v1.0.G000304, HL.SW.v1.0.G041007, HL.SW.v1.0.G039955, HL.SW.v1.0.G042898, HL.SW.v1.0.G031855, HL.SW.v1.0.G004175, HL.SW.v1.0.G024063, HL.SW.v1.0.G036072, HL.SW.v1.0.G038049, HL.SW.v1.0.G045730, HL.SW.v1.0.G046050, HL.SW.v1.0.G023035, HL.SW.v1.0.G020312, HL.SW.v1.0.G001621, HL.SW.v1.0.G038555, HL.SW.v1.0.G001490, HL.SW.v1.0.G046501, HL.SW.v1.0.G029292, HL.SW.v1.0.G012863,
HL.SW.v1.0.G043677, HL.SW.v1.0.G044909, HL.SW.v1.0.G016695, HL.SW.v1.0.G012903, HL.SW.v1.0.G000835, HL.SW.v1.0.G013908, HL.SW.v1.0.G037147, HL.SW.v1.0.G008759, HL.SW.v1.0.G040168, HL.SW.v1.0.G037244, HL.SW.v1.0.G001002, HL.SW.v1.0.G008499, HL.SW.v1.0.G010935, HL.SW.v1.0.G003196, HL.SW.v1.0.G023344, HL.SW.v1.0.G027934, HL.SW.v1.0.G033644, HL.SW.v1.0.G010485, HL.SW.v1.0.G031939, HL.SW.v1.0.G004613, HL.SW.v1.0.G025078, HL.SW.v1.0.G031105, HL.SW.v1.0.G046381, HL.SW.v1.0.G021386, HL.SW.v1.0.G039231,
HL.SW.v1.0.G043119, HL.SW.v1.0.G014147, HL.SW.v1.0.G026385, HL.SW.v1.0.G013783, HL.SW.v1.0.G011493, HL.SW.v1.0.G023299, HL.SW.v1.0.G013987, HL.SW.v1.0.G045573, HL.SW.v1.0.G036614, HL.SW.v1.0.G008356, HL.SW.v1.0.G020486, HL.SW.v1.0.G035525, HL.SW.v1.0.G002487, HL.SW.v1.0.G027029, HL.SW.v1.0.G031685, HL.SW.v1.0.G038221, HL.SW.v1.0.G005228, HL.SW.v1.0.G037141, HL.SW.v1.0.G005111, HL.SW.v1.0.G012607, HL.SW.v1.0.G007400, HL.SW.v1.0.G027503, HL.SW.v1.0.G023570, HL.SW.v1.0.G002867, HL.SW.v1.0.G012753,
HL.SW.v1.0.G011648, HL.SW.v1.0.G006554, HL.SW.v1.0.G046435, HL.SW.v1.0.G021191, HL.SW.v1.0.G038382, HL.SW.v1.0.G024156, HL.SW.v1.0.G045318, HL.SW.v1.0.G006597, HL.SW.v1.0.G026625, HL.SW.v1.0.G009356, HL.SW.v1.0.G004601, HL.SW.v1.0.G029756, HL.SW.v1.0.G043120, HL.SW.v1.0.G018643, HL.SW.v1.0.G000137, HL.SW.v1.0.G036315, HL.SW.v1.0.G024886, HL.SW.v1.0.G017826, HL.SW.v1.0.G034102, HL.SW.v1.0.G018392, HL.SW.v1.0.G025967, HL.SW.v1.0.G012031, HL.SW.v1.0.G033119, HL.SW.v1.0.G002930, HL.SW.v1.0.G045893,
HL.SW.v1.0.G018743, HL.SW.v1.0.G023227, HL.SW.v1.0.G024430, HL.SW.v1.0.G027906, HL.SW.v1.0.G014583, HL.SW.v1.0.G026941, HL.SW.v1.0.G017593, HL.SW.v1.0.G044427, HL.SW.v1.0.G017078, HL.SW.v1.0.G041568, HL.SW.v1.0.G032879, HL.SW.v1.0.G023474, HL.SW.v1.0.G019493, HL.SW.v1.0.G041584, HL.SW.v1.0.G038612, HL.SW.v1.0.G010575, HL.SW.v1.0.G032746, HL.SW.v1.0.G013208, HL.SW.v1.0.G041766, HL.SW.v1.0.G023041, HL.SW.v1.0.G012026, HL.SW.v1.0.G038294, HL.SW.v1.0.G046219, HL.SW.v1.0.G015905, HL.SW.v1.0.G014373,
HL.SW.v1.0.G044489, HL.SW.v1.0.G014779, HL.SW.v1.0.G030978, HL.SW.v1.0.G044966, HL.SW.v1.0.G037300, HL.SW.v1.0.G041977, HL.SW.v1.0.G004338, HL.SW.v1.0.G033649, HL.SW.v1.0.G021964, HL.SW.v1.0.G028322, HL.SW.v1.0.G032537, HL.SW.v1.0.G042910, HL.SW.v1.0.G021659, HL.SW.v1.0.G003825, HL.SW.v1.0.G023758, HL.SW.v1.0.G030821, HL.SW.v1.0.G004063, HL.SW.v1.0.G025640, HL.SW.v1.0.G040257, HL.SW.v1.0.G021843, HL.SW.v1.0.G006189, HL.SW.v1.0.G036684, HL.SW.v1.0.G027147, HL.SW.v1.0.G037959, HL.SW.v1.0.G020467,
HL.SW.v1.0.G006558, HL.SW.v1.0.G006657, HL.SW.v1.0.G044101, HL.SW.v1.0.G009526, HL.SW.v1.0.G031526, HL.SW.v1.0.G041932, HL.SW.v1.0.G006350, HL.SW.v1.0.G029249, HL.SW.v1.0.G023822, HL.SW.v1.0.G046637, HL.SW.v1.0.G041928, HL.SW.v1.0.G013226, HL.SW.v1.0.G014913, HL.SW.v1.0.G006764, HL.SW.v1.0.G034172, HL.SW.v1.0.G034000, HL.SW.v1.0.G045608, HL.SW.v1.0.G045438, HL.SW.v1.0.G043980, HL.SW.v1.0.G035153, HL.SW.v1.0.G043510, HL.SW.v1.0.G027025, HL.SW.v1.0.G038004, HL.SW.v1.0.G037787, HL.SW.v1.0.G034255,
HL.SW.v1.0.G015272, HL.SW.v1.0.G004826, HL.SW.v1.0.G020267, HL.SW.v1.0.G014473, HL.SW.v1.0.G033092, HL.SW.v1.0.G022016, HL.SW.v1.0.G019111, HL.SW.v1.0.G038786, HL.SW.v1.0.G036597, HL.SW.v1.0.G007025, HL.SW.v1.0.G036299, HL.SW.v1.0.G044579, HL.SW.v1.0.G002947, HL.SW.v1.0.G023058, HL.SW.v1.0.G009743, HL.SW.v1.0.G027793, HL.SW.v1.0.G043234, HL.SW.v1.0.G009546, HL.SW.v1.0.G012134, HL.SW.v1.0.G039214, HL.SW.v1.0.G015294, HL.SW.v1.0.G000062, HL.SW.v1.0.G015741, HL.SW.v1.0.G043490, HL.SW.v1.0.G016763,
HL.SW.v1.0.G001884, HL.SW.v1.0.G014745, HL.SW.v1.0.G008285, HL.SW.v1.0.G005328, HL.SW.v1.0.G012067, HL.SW.v1.0.G033395, HL.SW.v1.0.G025557, HL.SW.v1.0.G009722, HL.SW.v1.0.G023661, HL.SW.v1.0.G001339, HL.SW.v1.0.G006847, HL.SW.v1.0.G015680, HL.SW.v1.0.G012180, HL.SW.v1.0.G035112, HL.SW.v1.0.G005185, HL.SW.v1.0.G021694, HL.SW.v1.0.G046194, HL.SW.v1.0.G010526, HL.SW.v1.0.G001435, HL.SW.v1.0.G042820, HL.SW.v1.0.G005748, HL.SW.v1.0.G018874, HL.SW.v1.0.G003015, HL.SW.v1.0.G006527, HL.SW.v1.0.G018997,
HL.SW.v1.0.G034483, HL.SW.v1.0.G038380, HL.SW.v1.0.G031400, HL.SW.v1.0.G034482, HL.SW.v1.0.G010934, HL.SW.v1.0.G037133, HL.SW.v1.0.G010811, HL.SW.v1.0.G029689, HL.SW.v1.0.G030713, HL.SW.v1.0.G028985, HL.SW.v1.0.G011852, HL.SW.v1.0.G015065, HL.SW.v1.0.G012702, HL.SW.v1.0.G004036, HL.SW.v1.0.G045669, HL.SW.v1.0.G001027, HL.SW.v1.0.G017816, HL.SW.v1.0.G003647, HL.SW.v1.0.G043568, HL.SW.v1.0.G010177, HL.SW.v1.0.G007083, HL.SW.v1.0.G020188, HL.SW.v1.0.G028937, HL.SW.v1.0.G011235, HL.SW.v1.0.G033661,
HL.SW.v1.0.G033431, HL.SW.v1.0.G040464, HL.SW.v1.0.G040755, HL.SW.v1.0.G019109, HL.SW.v1.0.G038503, HL.SW.v1.0.G017322, HL.SW.v1.0.G017768, HL.SW.v1.0.G036730, HL.SW.v1.0.G033949, HL.SW.v1.0.G017133, HL.SW.v1.0.G039821, HL.SW.v1.0.G038007, HL.SW.v1.0.G021961, HL.SW.v1.0.G014595, HL.SW.v1.0.G002526, HL.SW.v1.0.G016545, HL.SW.v1.0.G007545, HL.SW.v1.0.G046380, HL.SW.v1.0.G039482, HL.SW.v1.0.G018082, HL.SW.v1.0.G036184, HL.SW.v1.0.G042174, HL.SW.v1.0.G015975, HL.SW.v1.0.G045363, HL.SW.v1.0.G017540,
HL.SW.v1.0.G041287, HL.SW.v1.0.G040061, HL.SW.v1.0.G026957, HL.SW.v1.0.G014441, HL.SW.v1.0.G020007, HL.SW.v1.0.G004871, HL.SW.v1.0.G024399, HL.SW.v1.0.G037773, HL.SW.v1.0.G043472, HL.SW.v1.0.G012755, HL.SW.v1.0.G022515, HL.SW.v1.0.G000641, HL.SW.v1.0.G038514, HL.SW.v1.0.G026988, HL.SW.v1.0.G022723, HL.SW.v1.0.G012846, HL.SW.v1.0.G013851, HL.SW.v1.0.G019034, HL.SW.v1.0.G035000, HL.SW.v1.0.G026852, HL.SW.v1.0.G036395, HL.SW.v1.0.G043695, HL.SW.v1.0.G005177, HL.SW.v1.0.G011244, HL.SW.v1.0.G037301,
HL.SW.v1.0.G006684, HL.SW.v1.0.G035533, HL.SW.v1.0.G000238, HL.SW.v1.0.G009163, HL.SW.v1.0.G014140, HL.SW.v1.0.G046441, HL.SW.v1.0.G003224, HL.SW.v1.0.G004463, HL.SW.v1.0.G023745, HL.SW.v1.0.G025671, HL.SW.v1.0.G020853, HL.SW.v1.0.G021317, HL.SW.v1.0.G042534, HL.SW.v1.0.G035248, HL.SW.v1.0.G026564, HL.SW.v1.0.G017054, HL.SW.v1.0.G012463, HL.SW.v1.0.G025739, HL.SW.v1.0.G006161, HL.SW.v1.0.G026743, HL.SW.v1.0.G001072, HL.SW.v1.0.G015616, HL.SW.v1.0.G002320, HL.SW.v1.0.G000113, HL.SW.v1.0.G014574,
HL.SW.v1.0.G040588, HL.SW.v1.0.G018434, HL.SW.v1.0.G023648, HL.SW.v1.0.G005616, HL.SW.v1.0.G028401, HL.SW.v1.0.G029679, HL.SW.v1.0.G007282, HL.SW.v1.0.G017769, HL.SW.v1.0.G006031, HL.SW.v1.0.G018979, HL.SW.v1.0.G011858, HL.SW.v1.0.G021861, HL.SW.v1.0.G039766, HL.SW.v1.0.G020930, HL.SW.v1.0.G022791, HL.SW.v1.0.G040192, HL.SW.v1.0.G001090, HL.SW.v1.0.G007255, HL.SW.v1.0.G015174, HL.SW.v1.0.G014329, HL.SW.v1.0.G037944, HL.SW.v1.0.G037381, HL.SW.v1.0.G020241, HL.SW.v1.0.G005706, HL.SW.v1.0.G045053,
HL.SW.v1.0.G011932, HL.SW.v1.0.G036832, HL.SW.v1.0.G005985, HL.SW.v1.0.G002216, HL.SW.v1.0.G038325, HL.SW.v1.0.G016527

Regulon: HL.SW.v1.0.G022080 targets
